RNA processing > pre-RNA splicing > U2-type-intron-specific major spliceosome > U5 small nuclear ribonucleoprotein particle (snRNP)
Manihot esculenta, MapMan bin assignment (MapMan store resource 540)

Identifier: 16.1.1.4
Parent bin: RNA processing > pre-RNA splicing > U2-type-intron-specific major spliceosome
Child terms with annotated genes: RNA processing > pre-RNA splicing > U2-type-intron-specific major spliceosome > U5 small nuclear ribonucleoprotein particle (snRNP) > protein factor (U5-15kDa/YLS8) (3); RNA processing > pre-RNA splicing > U2-type-intron-specific major spliceosome > U5 small nuclear ribonucleoprotein particle (snRNP) > protein factor (SNU114/U5-116kDa) (1); RNA processing > pre-RNA splicing > U2-type-intron-specific major spliceosome > U5 small nuclear ribonucleoprotein particle (snRNP) > protein factor (snRNP40/U5-40kDa) (1); RNA processing > pre-RNA splicing > U2-type-intron-specific major spliceosome > U5 small nuclear ribonucleoprotein particle (snRNP) > protein factor (PRPF8/SUS2) (2); RNA processing > pre-RNA splicing > U2-type-intron-specific major spliceosome > U5 small nuclear ribonucleoprotein particle (snRNP) > protein factor (PRPF6/PRP1/STA1) (1)

RNA processing > pre-RNA splicing > U2-type-intron-specific major spliceosome > U5 small nuclear ribonucleoprotein particle (snRNP) > protein factor (U5-15kDa/YLS8) (3):
- LOC110612130 (thioredoxin-like protein YLS8)
- LOC110627701 (thioredoxin-like protein YLS8)
- LOC110629989 (thioredoxin-like protein YLS8)

RNA processing > pre-RNA splicing > U2-type-intron-specific major spliceosome > U5 small nuclear ribonucleoprotein particle (snRNP) > protein factor (SNU114/U5-116kDa) (1):
LOC110631171

RNA processing > pre-RNA splicing > U2-type-intron-specific major spliceosome > U5 small nuclear ribonucleoprotein particle (snRNP) > protein factor (snRNP40/U5-40kDa) (1):
LOC110625703

RNA processing > pre-RNA splicing > U2-type-intron-specific major spliceosome > U5 small nuclear ribonucleoprotein particle (snRNP) > protein factor (PRPF8/SUS2) (2):
LOC110613310 LOC110626317

RNA processing > pre-RNA splicing > U2-type-intron-specific major spliceosome > U5 small nuclear ribonucleoprotein particle (snRNP) > protein factor (PRPF6/PRP1/STA1) (1):
LOC110630036
